UDP-alpha-D-xylose biosynthesis in Candidatus Scalindua japonica

Class: Nucleotide-sugar biosynthesis. Proteins placed by automatic annotation (unreviewed entries).

Other members. Genes: SCALIN_C10_0124 (A0A286TWW5), SCALIN_C11_0060 (A0A286TX32), rfbB (SCALIN_C27_0074, A0A286U0K3)
